Regulon: LOC103332364 targets
Species: Prunus mume
Database: PlantRegMap
Method: promoter scan with the factor's binding motif, no further support

Genes with the motif in their promoter (166):
LOC103338029, LOC103342053, LOC103326708, LOC103327575, LOC107880279, LOC103333042, LOC103321546, LOC103328262, LOC103344609, LOC103332825, LOC103329041, LOC103330361, LOC103332317, LOC103323664, LOC103321584, LOC103329162, LOC103338401, LOC103330800, LOC107882050, LOC103320944, LOC103324421, LOC103341542, LOC107881367, LOC103321966, LOC103325793,
LOC103321115, LOC103327395, LOC103320672, LOC103320560, LOC103327826, LOC103320255, LOC103326428, LOC103342502, LOC103324354, LOC103320948, LOC103323075, LOC103334651, LOC103336552, LOC103330054, LOC103340414, LOC103331594, LOC103329660, LOC103333969, LOC103341012, LOC103323215, LOC103343915, LOC103323591, LOC103319532, LOC103334799, LOC103327457,
LOC103337390, LOC103325227, LOC103344676, LOC107880742, LOC107880320, LOC103338791, LOC103323780, LOC103327892, LOC103338094, LOC103328236, LOC103330148, LOC103318862, LOC103332319, LOC103322157, LOC103338324, LOC103334456, LOC103343385, LOC107881208, LOC103326472, LOC103320166, LOC103323141, LOC107880368, LOC103332982, LOC103343654, LOC103335042,
LOC107880714, LOC103321724, LOC103322191, LOC103329369, LOC103331051, LOC103342685, LOC107881349, LOC103344677, LOC103323848, LOC107881544, LOC107881980, LOC103336632, LOC103318722, LOC103330057, LOC103322256, LOC103334151, LOC103339808, LOC103344024, LOC103322511, LOC103332888, LOC103326542, LOC103328305, LOC103323893, LOC103330599, LOC107882030,
LOC103334691, LOC103323250, LOC103335176, LOC103322049, LOC103321108, LOC103324346, LOC103322162, LOC103326981, LOC103321652, LOC103329793, LOC103336022, LOC103335698, LOC103344281, LOC103327551, LOC103320163, LOC103325501, LOC103335741, LOC103318694, LOC103321201, LOC103320254, LOC103321370, LOC103339718, LOC103335939, LOC103337897, LOC103331278,
LOC103338561, LOC103334457, LOC103318566, LOC107881449, LOC103332780, LOC107881166, LOC103326885, LOC103319401, LOC103323923, LOC103334156, LOC103326256, LOC103338447, LOC103337073, LOC103326372, LOC103332928, LOC103325294, LOC103344261, LOC103329497, LOC103334527, LOC103339592, LOC103333765, LOC103330482, LOC103338262, LOC103322940, LOC103343716,
TRNAI-UAU, LOC103319589, TRNAN-GUU, LOC103339557, LOC103320242, LOC103326910, LOC103334077, LOC103332051, LOC107881107, LOC103339697, LOC103322153, LOC103338497, LOC103337127, LOC103322931, LOC103331054, LOC103340886
